# Protein biosynthesis > translation initiation > Pre-Initiation Complex (PIC) module > eIF3 mRNA-to-PIC binding complex > component eIF3m

Organism: Lactuca sativa
Source: MapMan bin assignment (PLAZA 5.0)

Genes assigned to this bin (2):
- Lsat_1_v5_gn_3_95981
- Lsat_1_v5_gn_2_89540

Identifier: 17.4.1.3.13
Parent bin: Protein biosynthesis > translation initiation > Pre-Initiation Complex (PIC) module > eIF3 mRNA-to-PIC binding complex
